Organism: Vigna radiata
Source: PlantRegMap
Method: promoter scan with the factor's binding motif, no further support

Genes with the motif in their promoter (463):
Vradi08g05070, Vradi11g05050, Vradi10g00080, Vradi0111s00150, Vradi06g08050, Vradi0111s00040, Vradi0441s00010, Vradi0043s00720, Vradi02g01270, Vradi08g00580, Vradi07g06190, Vradi0048s00610, Vradi09g06590, Vradi11g11150, Vradi11g02990, Vradi0158s00290, Vradi06g15360, Vradi05g04710, Vradi07g05330, Vradi03g02910, Vradi01g12550, Vradi11g04160, Vradi05g17800, Vradi10g05350, Vradi07g20380,
Vradi03g09660, Vradi07g25200, Vradi0221s00100, Vradi03g06660, Vradi03g07130, Vradi05g21110, Vradi06g13170, Vradi08g18750, Vradi06g03250, Vradi06g04570, Vradi09g02340, Vradi05g01880, Vradi05g11410, Vradi05g08490, Vradi01g09870, Vradi07g00300, Vradi01g00100, Vradi11g06690, Vradi07g29270, Vradi07g26830, Vradi03g08490, Vradi06g03420, Vradi07g15650, Vradi09g05910, Vradi08g19750,
Vradi0165s00170, Vradi07g17850, Vradi03g01150, Vradi06g15150, Vradi07g24740, Vradi06g09810, Vradi0160s00140, Vradi06g08110, Vradi06g02680, Vradi0007s01030, Vradi04g00210, Vradi07g21360, Vradi04g06280, Vradi0161s00530, Vradi01g10370, Vradi05g22430, Vradi08g12500, Vradi06g12190, Vradi0133s00240, Vradi04g04670, Vradi0167s00070, Vradi05g06260, Vradi06g13530, Vradi10g00940, Vradi07g05870,
Vradi07g00080, Vradi07g05010, Vradi07g00570, Vradi07g12250, Vradi01g00520, Vradi0253s00190, Vradi09g01060, Vradi06g13390, Vradi03g02990, Vradi08g20700, Vradi08g18930, Vradi03g01360, Vradi09g05390, Vradi10g12200, Vradi05g06850, Vradi02g04290, Vradi08g06420, Vradi07g29280, Vradi11g03660, Vradi0264s00020, Vradi11g11560, Vradi07g14120, Vradi0353s00060, Vradi01g08320, Vradi07g26300,
Vradi08g21010, Vradi08g17870, Vradi07g02620, Vradi06g05370, Vradi08g08600, Vradi07g22830, Vradi02g03100, Vradi05g05350, Vradi07g26020, Vradi03g02260, Vradi07g01120, Vradi0275s00140, Vradi03g08700, Vradi01g12580, Vradi07g08080, Vradi06g14470, Vradi09g05250, Vradi0406s00030, Vradi04g09640, Vradi01g06550, Vradi11g04970, Vradi09g03840, Vradi06g12600, Vradi06g04120, Vradi07g21810,
Vradi03g07960, Vradi07g21110, Vradi0169s00160, Vradi06g12760, Vradi0228s00070, Vradi0153s00240, Vradi08g08070, Vradi05g10710, Vradi04g06760, Vradi06g07510, Vradi0289s00120, Vradi08g11330, Vradi03g08390, Vradi06g16930, Vradi0043s00090, Vradi07g11810, Vradi08g20630, Vradi04g07530, Vradi0253s00010, Vradi07g12110, Vradi07g28940, Vradi0321s00040, Vradi03g05260, Vradi0206s00120, Vradi09g09150,
Vradi06g15620, Vradi07g04350, Vradi11g11080, Vradi10g08950, Vradi0167s00230, Vradi09g06900, Vradi08g07720, Vradi07g29920, Vradi08g10230, Vradi08g16320, Vradi05g18500, Vradi10g12430, Vradi11g00320, Vradi08g17520, Vradi09g01560, Vradi10g01960, Vradi07g14830, Vradi07g24260, Vradi09g04030, Vradi05g20830, Vradi08g20180, Vradi01g12380, Vradi11g10250, Vradi07g15770, Vradi08g20130,
Vradi0083s00510, Vradi0478s00010, Vradi02g10050, Vradi01g10440, Vradi02g08980, Vradi01g11150, Vradi10g12620, Vradi06g14780, Vradi07g28600, Vradi0206s00130, Vradi0007s02040, Vradi09g05710, Vradi01g08280, Vradi0215s00360, Vradi0223s00390, Vradi11g00930, Vradi07g31010, Vradi0246s00080, Vradi08g22870, Vradi06g09120, Vradi05g10440, Vradi04g02390, Vradi09g09310, Vradi11g11810, Vradi07g16610,
Vradi0165s00050, Vradi07g09270, Vradi04g00390, Vradi01g14360, Vradi0414s00050, Vradi01g10800, Vradi07g17280, Vradi02g02220, Vradi05g12380, Vradi07g21770, Vradi08g08020, Vradi01g08260, Vradi08g09550, Vradi07g25500, Vradi11g04240, Vradi0070s00130, Vradi08g07740, Vradi07g22190, Vradi10g02600, Vradi02g13630, Vradi07g12260, Vradi04g09600, Vradi09g09810, Vradi01g14460, Vradi11g05950,
Vradi0051s00540, Vradi08g04350, Vradi08g19440, Vradi01g00990, Vradi05g07420, Vradi09g05190, Vradi06g05560, Vradi0158s00510, Vradi08g15910, Vradi11g08600, Vradi08g08750, Vradi08g08360, Vradi06g08210, Vradi0187s00120, Vradi0100s00220, Vradi05g01530, Vradi0198s00230, Vradi06g11280, Vradi02g05880, Vradi08g05160, Vradi01g06670, Vradi0443s00060, Vradi07g08810, Vradi07g05160, Vradi05g03370,
Vradi09g00910, Vradi0452s00010, Vradi08g00570, Vradi0007s01690, Vradi02g11220, Vradi01g05410, Vradi02g03110, Vradi01g08960, Vradi06g13350, Vradi08g02970, Vradi06g16050, Vradi02g01400, Vradi06g12170, Vradi02g08620, Vradi06g10160, Vradi01g11170, Vradi0223s00250, Vradi0394s00080, Vradi02g12740, Vradi02g09500, Vradi01g06540, Vradi10g06870, Vradi06g13950, Vradi05g13190, Vradi08g14460,
Vradi07g05180, Vradi05g01240, Vradi05g11280, Vradi06g02800, Vradi09g04860, Vradi0154s00130, Vradi02g02750, Vradi06g11530, Vradi0294s00080, Vradi03g02230, Vradi05g04330, Vradi04g10740, Vradi05g08670, Vradi05g19660, Vradi04g06010, Vradi07g10420, Vradi05g07620, Vradi0207s00050, Vradi0290s00010, Vradi08g18740, Vradi07g31450, Vradi05g05520, Vradi06g11990, Vradi07g24220, Vradi11g05680,
Vradi0048s00830, Vradi06g14230, Vradi03g01910, Vradi07g05680, Vradi0161s00420, Vradi10g08160, Vradi08g16430, Vradi07g27870, Vradi03g07200, Vradi03g05940, Vradi02g12890, Vradi0023s00740, Vradi09g08990, Vradi07g29020, Vradi05g16760, Vradi05g18380, Vradi06g08910, Vradi07g11880, Vradi08g21180, Vradi08g18410, Vradi05g21230, Vradi05g10630, Vradi02g07570, Vradi0043s00570, Vradi0522s00020,
Vradi0051s00270, Vradi05g11610, Vradi10g05420, Vradi05g23000, Vradi05g23240, Vradi04g11190, Vradi08g08580, Vradi02g05160, Vradi08g07930, Vradi05g07710, Vradi02g14270, Vradi01g03010, Vradi05g15360, Vradi04g05240, Vradi01g10590, Vradi05g10350, Vradi02g04470, Vradi0007s01280, Vradi09g06340, Vradi07g06450, Vradi08g05980, Vradi06g16810, Vradi08g06090, Vradi10g00790, Vradi02g07040,
Vradi06g02150, Vradi07g03980, Vradi02g13960, Vradi11g11520, Vradi0292s00080, Vradi08g15100, Vradi01g07420, Vradi07g28820, Vradi04g07180, Vradi02g06960, Vradi0714s00010, Vradi06g16490, Vradi07g14060, Vradi0356s00010, Vradi0051s00090, Vradi05g13410, Vradi03g04250, Vradi08g09900, Vradi04g01660, Vradi0503s00010, Vradi01g00110, Vradi05g03220, Vradi05g03120, Vradi0190s00250, Vradi07g01690,
Vradi0239s00110, Vradi02g10930, Vradi09g04600, Vradi03g02740, Vradi0153s00120, Vradi04g09290, Vradi07g11130, Vradi03g05560, Vradi04g02210, Vradi08g08090, Vradi03g04090, Vradi06g10780, Vradi10g00420, Vradi02g14430, Vradi02g12180, Vradi03g04820, Vradi03g08410, Vradi0070s00490, Vradi09g01650, Vradi05g02930, Vradi08g14950, Vradi03g04830, Vradi09g01760, Vradi0234s00040, Vradi03g01100,
Vradi02g12580, Vradi01g00150, Vradi0354s00070, Vradi06g07760, Vradi04g09940, Vradi10g08350, Vradi0190s00220, Vradi02g08020, Vradi07g08000, Vradi02g11140, Vradi07g06060, Vradi08g04900, Vradi04g03440, Vradi05g19800, Vradi07g11350, Vradi09g04410, Vradi05g07730, Vradi04g02630, Vradi04g02870, Vradi07g10570, Vradi11g10330, Vradi06g16090, Vradi01g06180, Vradi04g10130, Vradi0230s00050,
Vradi06g12650, Vradi0207s00060, Vradi10g07230, Vradi05g00240, Vradi05g16350, Vradi01g07120, Vradi02g01260, Vradi0267s00140, Vradi10g07050, Vradi01g13430, Vradi05g12210, Vradi08g01790, Vradi07g12340, Vradi01g07440, Vradi04g01750, Vradi08g17030, Vradi06g13190, Vradi04g01410, Vradi07g12970, Vradi0007s00780, Vradi06g04350, Vradi08g18760, Vradi0154s00340, Vradi05g22220, Vradi0154s00380,
Vradi10g02350, Vradi06g16730, Vradi01g04620, Vradi0083s00030, Vradi07g15060, Vradi0485s00010, Vradi04g11470, Vradi05g09390, Vradi04g05230, Vradi07g01880, Vradi02g10710, Vradi05g19280, Vradi09g03850

Regulon: Vradi08g01160 targets
